# Dowling-Degos Disease 2

Organism: Mus musculus
Source: Rat Genome Database disease ontology annotations
Evidence codes: ISO sequence orthology

Genes annotated directly (1):
- Pofut1 (protein O-fucosyltransferase 1): ISO from OMIM; ISO from ClinVar PMID:25157627

Identifier: DOID:9006393
Synonyms: DDD2; POFUT1-related condition
Parent terms: is a Dowling-Degos disease
